Protoheme biosynthesis in Phytophthora cactorum

Class: Porphyrin-containing compound metabolism. Proteins placed by automatic annotation (unreviewed entries).

Other members. Genes: PC110_g9018 (A0A329SDE2)
